Pathway: Ribosome - Simiaoa sunii
KEGG pathway ssun03010
Organism: Simiaoa sunii (Prokaryotes > Bacteria > Clostridia > Simiaoa)
Projected from a reference pathway through KEGG orthologs, so not all of it need apply to this organism.
Class: Genetic Information Processing > Translation

Genes:
- rpsB (H9Q77_09355): 30S ribosomal protein S2 [K02967]
- rpsC (H9Q77_11955): 30S ribosomal protein S3 [K02982]
- rpsD (H9Q77_11840): 30S ribosomal protein S4 [K02986]
- rpsE (H9Q77_11900): 30S ribosomal protein S5 [K02988]
- rpsF (H9Q77_01620): 30S ribosomal protein S6 [K02990]
- rpsG (H9Q77_12865): 30S ribosomal protein S7 [K02992]
- rpsH (H9Q77_11915): 30S ribosomal protein S8 [K02994]
- rpsI (H9Q77_11795): 30S ribosomal protein S9 [K02996]
- rpsJ (H9Q77_11990): 30S ribosomal protein S10 [K02946]
- rpsK (H9Q77_11845): 30S ribosomal protein S11 [K02948]
- rpsL (H9Q77_12870): 30S ribosomal protein S12 [K02950]
- rpsM (H9Q77_11850): 30S ribosomal protein S13 [K02952]
- H9Q77_11920: type Z 30S ribosomal protein S14 [K02954]
- rpsO (H9Q77_04015): 30S ribosomal protein S15 [K02956]
- rpsP (H9Q77_07210): 30S ribosomal protein S16 [K02959]
- rpsQ (H9Q77_11940): 30S ribosomal protein S17 [K02961]
- H9Q77_01630: 30S ribosomal protein S18 [K02963]
- rpsS (H9Q77_11965): 30S ribosomal protein S19 [K02965]
- rpsT (H9Q77_09635): 30S ribosomal protein S20 [K02968]
- H9Q77_08710: 30S ribosomal protein S21 [K02970]
- rplA (H9Q77_12965): 50S ribosomal protein L1 [K02863]
- rplB (H9Q77_11970): 50S ribosomal protein L2 [K02886]
- rplC (H9Q77_11985): 50S ribosomal protein L3 [K02906]
- rplD (H9Q77_11980): 50S ribosomal protein L4 [K02926]
- rplE (H9Q77_11925): 50S ribosomal protein L5 [K02931]
- rplF (H9Q77_11910): 50S ribosomal protein L6 [K02933]
- rplL (H9Q77_12955): 50S ribosomal protein L7/L12 [K02935]
- H9Q77_01645: 50S ribosomal protein L9 [K02939]
- H9Q77_12960: 50S ribosomal protein L10 [K02864]
- rplK (H9Q77_12970): 50S ribosomal protein L11 [K02867]
- rplM (H9Q77_11800): 50S ribosomal protein L13 [K02871]
- rplN (H9Q77_11935): 50S ribosomal protein L14 [K02874]
- rplO (H9Q77_11890): 50S ribosomal protein L15 [K02876]
- rplP (H9Q77_11950): 50S ribosomal protein L16 [K02878]
- rplQ (H9Q77_11830): 50S ribosomal protein L17 [K02879]
- rplR (H9Q77_11905): 50S ribosomal protein L18 [K02881]
- rplS (H9Q77_07230): 50S ribosomal protein L19 [K02884]
- rplT (H9Q77_06225): 50S ribosomal protein L20 [K02887]
- rplU (H9Q77_08370): 50S ribosomal protein L21 [K02888]
- rplV (H9Q77_11960): 50S ribosomal protein L22 [K02890]
- rplW (H9Q77_11975): 50S ribosomal protein L23 [K02892]
- rplX (H9Q77_11930): 50S ribosomal protein L24 [K02895]
- H9Q77_02340: 50S ribosomal protein L25 [K02897]
- rpmA (H9Q77_08360): 50S ribosomal protein L27 [K02899]
- H9Q77_08090: 50S ribosomal protein L28 [K02902]
- rpmC (H9Q77_11945): 50S ribosomal protein L29 [K02904]
- rpmD (H9Q77_11895): 50S ribosomal protein L30 [K02907]
- rpmE (H9Q77_06155): 50S ribosomal protein L31 [K02909]
- rpmF (H9Q77_07130): 50S ribosomal protein L32 [K02911]
- rpmG (H9Q77_12985): 50S ribosomal protein L33 [K02913]
- rpmH (H9Q77_16600): 50S ribosomal protein L34 [K02914]
- rpmI (H9Q77_06220): 50S ribosomal protein L35 [K02916]
- rpmJ (H9Q77_11855): 50S ribosomal protein L36 [K02919]
- H9Q77_00815: 16S ribosomal RNA [K01977]
- H9Q77_06875: 16S ribosomal RNA [K01977]
- H9Q77_04205: 23S ribosomal RNA [K01980]
